A KEGG organism pathway
Organism: Mycobacteroides immunogenum (Prokaryotes > Bacteria > Actinomycetota > Mycobacteroides)
Projected from a reference pathway through KEGG orthologs, so not all of it need apply to this organism.

Reaction sequence 1
1) alpha-D-Galactose => alpha-D-Galactose 1-phosphate. ATP + alpha-D-Galactose <=> ADP + alpha-D-Galactose 1-phosphate (R01092, EC 2.7.1.6). Catalysed by galactokinase: BAB75_26140.
2) alpha-D-Galactose 1-phosphate <=> UDP-alpha-D-galactose. UDP-glucose + alpha-D-Galactose 1-phosphate <=> D-Glucose 1-phosphate + UDP-alpha-D-galactose (R00955, EC 2.7.7.12). Catalysed by UDPglucose--hexose-1-phosphate uridylyltransferase: BAB75_26135.

Reaction sequence 2
1) UDP-glucose <=> UDP-alpha-D-galactose (R00291, EC 5.1.3.2). Catalysed by UDP-glucose 4-epimerase: BAB75_03110, BAB75_22945.
2) UDP-alpha-D-galactose <=> UDP-alpha-D-galactofuranose (R00505, EC 5.4.99.9). Catalysed by UDP-galactopyranose mutase: BAB75_01080.

Further reactions
- D-Tagatose 6-phosphate <=> D-Tagatose 1,6-bisphosphate. D-Tagatose 6-phosphate + ATP <=> D-Tagatose 1,6-bisphosphate + ADP (R03236, EC 2.7.1.11). Catalysed by ATP-dependent phosphofructokinase / diphosphate-dependent phosphofructokinase: BAB75_17775.
- alpha-D-Galactosyl-(1->3)-1D-myo-inositol <=> D-Galactose + myo-Inositol. alpha-D-Galactosyl-(1->3)-1D-myo-inositol + H2O <=> myo-Inositol + D-Galactose (R01194, EC 3.2.1.22). Catalysed by alpha-galactosidase: BAB75_24635.
- Raffinose => Sucrose. Raffinose + H2O <=> D-Galactose + Sucrose (R01103, EC 3.2.1.22). Catalysed by alpha-galactosidase: BAB75_24635.
- Sucrose => D-Glucose + D-Fructose. Sucrose + H2O <=> D-Fructose + D-Glucose (R00801, EC 3.2.1.20). Catalysed by alpha-glucosidase: BAB75_08510.
- Melibiose => D-Galactose + D-Glucose. Melibiose + H2O <=> D-Galactose + D-Glucose (R01101, EC 3.2.1.22). Catalysed by alpha-galactosidase: BAB75_24635.
- Stachyose => D-Galactose + Raffinose. Stachyose + H2O <=> Raffinose + D-Galactose (R03634, EC 3.2.1.22). Catalysed by alpha-galactosidase: BAB75_24635.
- D-Gal alpha 1->6D-Gal alpha 1->6D-Glucose => Melibiose + D-Galactose. D-Gal alpha 1->6D-Gal alpha 1->6D-Glucose + H2O <=> D-Galactose + Melibiose (R05549, EC 3.2.1.22). Catalysed by alpha-galactosidase: BAB75_24635.
- D-Glucose 1-phosphate <=> UDP-glucose. UTP + D-Glucose 1-phosphate <=> Diphosphate + UDP-glucose (R00289, EC 2.7.7.9). Catalysed by UTP--glucose-1-phosphate uridylyltransferase: BAB75_05790.
- D-Glucose 1-phosphate <=> alpha-D-Glucose 6-phosphate (R00959, EC 5.4.2.2). Catalysed by phosphoglucomutase: BAB75_18850.
- 3-beta-D-Galactosyl-sn-glycerol <=> Glycerol + D-Galactose. 3-beta-D-Galactosyl-sn-glycerol + H2O <=> D-Galactose + Glycerol (R01104, EC 3.2.1.22). Catalysed by alpha-galactosidase: BAB75_24635.
- Epimelibiose <=> D-Mannose + D-Galactose. Epimelibiose + H2O <=> D-Mannose + D-Galactose (R01329, EC 3.2.1.22). Catalysed by alpha-galactosidase: BAB75_24635.
- Melibiitol <=> D-Sorbitol + D-Galactose. Melibiitol + H2O <=> D-Sorbitol + D-Galactose (R02926, EC 3.2.1.22). Catalysed by alpha-galactosidase: BAB75_24635.

This pathway is Galactose metabolism - Mycobacteroides immunogenum.
KEGG pathway miz00052
Class: Metabolism > Carbohydrate metabolism

Modules complete in this genome
- UDP-Gal biosynthesis, Gal => UDP-Gal (M00554)
- UDP-Galf biosynthesis, UDP-Glc => UDP-Galf (M01004)
